MapMan bin: Photosynthesis > photophosphorylation > photosystem II > photosynthetic acclimation > non-photochemical quenching (NPQ) > qE/qZ-type quenching > regulatory protein (DLDG1)
Species: Brassica napus
Database: MapMan bin assignment (PLAZA 5.0)
Identifier: 1.1.1.5.3.1.5
Parent bin: Photosynthesis > photophosphorylation > photosystem II > photosynthetic acclimation > non-photochemical quenching (NPQ) > qE/qZ-type quenching

Genes assigned to this bin (5):
A01p07130 A03p60520 A08p18910 C01p07890 C07p58400
